EMBL GEMs Knoellia aerolata DSM 18566: Sulfur metabolism
Organism: Knoellia aerolata DSM 18566
6 reactions and 4 genes.
The model file names no subsystems; reactions are grouped by the subsystem or pathway that their identifiers have in BiGG, VMH, KEGG or MetaCyc, so a group may be only a fragment of its pathway.

- Reduced FMN + O2 + Taurine -> Aminoacetaldehyde + FMN + H+ + H2O + Sulfite in the cytosol. FMNH2 dependent monooxygenase, encoded by WP_035934959.1.
- Aminoacetaldehyde + H2O + NAD+ -> Glycine + 2 H+ + NADH in the cytosol. Aminoacetaldehyde oxidation, encoded by WP_035931512.1.
- H2O + Bimane conjugated mycothiol (mtb) -> 1D-myo-inositol 2-deoxy-D-glucopyranoside + Acetyl-cystine-bimane in the cytosol. MSHAMID, encoded by WP_035940747.1.
- Acetyl-CoA + Cys-1D-myo-inositol 2-deoxy-D-glucopyranoside -> CoA + Mycothiol (reduced) in the cytosol. Mycothiol synthase, encoded by WP_052112753.1.
- 3 H2O + 3 NADP+ + Methanethiol <-> 4 H+ + Methanesulfonate + 3 NADPH in the cytosol. Metanesulfonate reductase  NADPH2 (EC 1.8.2.2), no gene assigned.
- H2O + 3'-Phosphoadenylyl sulfate -> 2 H+ + Adenosine 3',5'-bisphosphate + Sulfate in the cytosol. PAPSSH (EC 3.6.2.2), no gene assigned.

Genes: WP_035931512.1, WP_035934959.1, WP_035940747.1, WP_052112753.1